Organism: Alteromonas aestuariivivens. Proteins placed by automatic annotation (unreviewed entries).

Sub-pathway: D-glycero-alpha-D-manno-heptose 7-phosphate and D-glycero-beta-D-manno-heptose 7-phosphate from sedoheptulose 7-phosphate
Step 1 of 1: D-sedoheptulose-7-phosphate isomerase (EC 5.3.1.28). Genes: gmhA (DXV75_00575, A0A3D8MDT0)
  2 D-sedoheptulose 7-phosphate = D-glycero-alpha-D-manno-heptose 7-phosphate + D-glycero-beta-D-manno-heptose 7-phosphate [RHEA:27489]

Pathway: D-glycero-D-manno-heptose 7-phosphate biosynthesis (carbohydrate biosynthesis) in Alteromonas aestuariivivens.
